UDP-α-D-galacturonate biosynthesis II (from D-galacturonate)

Organism: Linum usitatissimum
Source: FlaxCyc enzyme list, placed on PMN pathways by enzyme name (computationally predicted pathway/genome database)

Reactions in order:
1. aldehydo-D-galacturonate <=> D-galactopyranuronate (RXN-14753; spontaneous)
2. D-galactopyranuronate + ATP => H+ + α-D-galacturonate 1-phosphate + ADP (EC 2.7.1.44; GALACTURONOKINASE-RXN)
   enzyme: D-galacturonokinase, encoded by LUS10014251.G, LUS10025946.G
3. H+ + α-D-galacturonate 1-phosphate + UTP => UDP-α-D-galacturonate + diphosphate (RXN-3)
   no enzyme is linked to this step in the database

Genes (2): LUS10014251.G, LUS10025946.G

Identifier: PWY-4
Synonyms: UDP-D-galacturonate biosynthesis (salvage pathway)
Pathway class: UDP-sugar Biosynthesis
Linked pathways: UDP-α-D-galacturonate -> homogalacturonan biosynthesis
Evidence in the reference record: experimental
References: PMID 14479162, 13752745, 14479161

Summary (from the reference record of this pathway):
General Information: Galacturonate (GalA) is a major sugar residue of plant pectic polysaccharides and a minor component of some plant arabinogalactan proteins (Darvill et al., 1980; Yates et al., 1996). GalA is also found in various cell-surface polysaccharides of different Gram negative bacteria (for review see [PMID 15563616]). The existence of GalA is not restricted to Gram-negative bacteria being present in the capsular polysaccharide of the Gram-positive human pathogen type-I Streptococcus pneumoniae, as well as in certain polysaccharides of the Cyanobacterium spp.. The synthesis of GalA-containing polymers requires UDP-α-D-galacturonate (UDP-GalA). The formation of UDP-D-GalA occurs via two routes: a) a salvage pathway leading to the formation of UDP-D-GalA from free galacturonate (this pathway), and b) a de novo synthesis route involving the epimerisation of UDP-D-glucuronate by a UDP-D-glucuronate 4-epimerase (UDP-α-D-galacturonate biosynthesis I (from UDP-D-glucuronate)). In plants, the primary role of the sugar salvage pathways is presumed to be in the recycling of sugars derived from the turnover of macromolecules such as polysaccharides, galactolipids and proteoglycans, which have sugar components. Key Notes on the Enzymes: The galacturonokinase and UDP-D-galacturonate pyrophosphorylase activities characterizing this pathway have been found in plants from extracts of Phaseolus aureus; unfortunately, further enzymatic characterization is not available at this time.
